L-arginine biosynthesis in Bifidobacterium mellis

Class: Amino-acid biosynthesis. Proteins placed by automatic annotation (unreviewed entries).

Sub-pathway: N(2)-acetyl-L-ornithine from L-glutamate
Step 1 of 4: amino-acid N-acetyltransferase (EC 2.3.1.1); glutamate N-acetyltransferase (EC 2.3.1.35). Genes: argJ (JF70_10090, A0A0F4KYB5)
  L-glutamate + acetyl-CoA = N-acetyl-L-glutamate + CoA + H(+) [RHEA:24292]
  N(2)-acetyl-L-ornithine + L-glutamate = N-acetyl-L-glutamate + L-ornithine [RHEA:15349]
Step 2 of 4: acetylglutamate kinase (EC 2.7.2.8). Genes: argB (JF70_10080, A0A0F4KV68)
  N-acetyl-L-glutamate + ATP = N-acetyl-L-glutamyl 5-phosphate + ADP [RHEA:14629]
Step 3 of 4: N-acetyl-gamma-glutamyl-phosphate reductase (EC 1.2.1.38). Genes: argC (JF70_10100, A0A0F4KUI5)
  N-acetyl-L-glutamate 5-semialdehyde + phosphate + NADP(+) = N-acetyl-L-glutamyl 5-phosphate + NADPH + H(+) [RHEA:21588]
Step 4 of 4: acetylornithine transaminase (EC 2.6.1.11). Genes: argD (JF70_10070, A0A0F4KWA8)
  N(2)-acetyl-L-ornithine + 2-oxoglutarate = N-acetyl-L-glutamate 5-semialdehyde + L-glutamate [RHEA:18049]

Sub-pathway: carbamoyl phosphate from bicarbonate
Step 1 of 1: carbamoyl-phosphate synthase (glutamine-hydrolyzing) (EC 6.3.5.5). Genes: carA (JF70_10720, A0A0F4KWG8)
  hydrogencarbonate + L-glutamine + 2 ATP + H2O = carbamoyl phosphate + L-glutamate + 2 ADP + phosphate + 2 H(+) [RHEA:18633]
  L-glutamine + H2O = L-glutamate + NH4(+) [RHEA:15889]
Step 1 of 1: carbamoyl-phosphate synthase (glutamine-hydrolyzing) (EC 6.3.5.5); carbamoyl-phosphate synthase (ammonia) (EC 6.3.4.16). Genes: carB (JF70_10710, A0A0F4KWB3)
  hydrogencarbonate + L-glutamine + 2 ATP + H2O = carbamoyl phosphate + L-glutamate + 2 ADP + phosphate + 2 H(+) [RHEA:18633]
  hydrogencarbonate + NH4(+) + 2 ATP = carbamoyl phosphate + 2 ADP + phosphate + 2 H(+) [RHEA:18029]

Sub-pathway: L-arginine from L-ornithine and carbamoyl phosphate
Step 2 of 3: argininosuccinate synthase (EC 6.3.4.5). Genes: argG (JF70_10040, A0A0F4KYB1)
  L-citrulline + L-aspartate + ATP = 2-(N(omega)-L-arginino)succinate + AMP + diphosphate + H(+) [RHEA:10932]
Step 3 of 3: argininosuccinate lyase (EC 4.3.2.1). Genes: argH (JF70_10030, A0A0F4KV64)
  2-(N(omega)-L-arginino)succinate = fumarate + L-arginine [RHEA:24020]

Not placed at a step:
Other members. Genes: argR (JF70_10050, A0A0F4KUI0)
